A KEGG organism pathway
Organism: Nannospalax galili (Upper Galilee mountains blind mole rat) (Eukaryotes > Animals > Mammals > Rodents)
Derived from the reference map by orthology, which does not show that the pathway is active here.

## Reaction sequence 1
1) L-Tyrosine => 3-(4-Hydroxyphenyl)pyruvate. L-Tyrosine + 2-Oxoglutarate <=> 3-(4-Hydroxyphenyl)pyruvate + L-Glutamate (R00734, EC 2.6.1.1, 2.6.1.5). Catalysed by tyrosine aminotransferase: Tat (103735627); aspartate aminotransferase, cytoplasmic: Got1l1 (103724470), 103728564, Got1 (103733179); aspartate aminotransferase, mitochondrial: Got2 (103735119). Alternatively: L-Tyrosine + H2O + Oxygen <=> 3-(4-Hydroxyphenyl)pyruvate + Ammonia + Hydrogen peroxide (R00729, EC 1.4.3.2). Catalysed by L-amino-acid oxidase: 103728550, 103743345, Il4i1 (103743685).
2) 3-(4-Hydroxyphenyl)pyruvate => Homogentisate. 3-(4-Hydroxyphenyl)pyruvate + Oxygen <=> Homogentisate + CO2 (R02521, EC 1.13.11.27). Catalysed by 4-hydroxyphenylpyruvate dioxygenase: Hpd (103739062).
3) Homogentisate => 4-Maleylacetoacetate. Homogentisate + Oxygen <=> 4-Maleylacetoacetate (R02519, EC 1.13.11.5). Catalysed by homogentisate 1,2-dioxygenase: Hgd (103741954).
4) 4-Maleylacetoacetate <=> 4-Fumarylacetoacetate (R03181, EC 5.2.1.2). Catalysed by maleylacetoacetate isomerase: Gstz1 (103739591).
5) 4-Fumarylacetoacetate => Acetoacetate + Fumarate. Acetoacetate + Fumarate <=> 4-Fumarylacetoacetate + H2O (R01364, EC 3.7.1.2). Catalysed by fumarylacetoacetase: Fah (103750349).

## Reaction sequence 2
1) L-Tyrosine => 3,4-Dihydroxy-L-phenylalanine. L-Tyrosine + Oxygen <=> 3,4-Dihydroxy-L-phenylalanine + H2O (R00731, EC 1.14.18.1). Catalysed by tyrosinase: Tyr (103743041). Alternatively: Tetrahydrobiopterin + L-Tyrosine + Oxygen <=> 3,4-Dihydroxy-L-phenylalanine + Dihydrobiopterin + H2O (R01815, EC 1.14.16.2). Catalysed by tyrosine 3-monooxygenase: Th (103738985).
2) 3,4-Dihydroxy-L-phenylalanine => Dopamine. 3,4-Dihydroxy-L-phenylalanine <=> Dopamine + CO2 (R02080, EC 4.1.1.28). Catalysed by aromatic-L-amino-acid/L-tryptophan decarboxylase: Ddc (103746991).
3) Dopamine => L-Noradrenaline. Dopamine + 2 Ascorbate + Oxygen <=> L-Noradrenaline + 2 Monodehydroascorbate + H2O (R02535, EC 1.14.17.1). Catalysed by dopamine beta-monooxygenase: Dbh (103742818).
4) L-Noradrenaline => L-Adrenaline. S-Adenosyl-L-methionine + L-Noradrenaline <=> S-Adenosyl-L-homocysteine + L-Adrenaline (R02533, EC 2.1.1.28). Catalysed by phenylethanolamine N-methyltransferase: Pnmt (103743823).

## Reaction sequence 3
1) L-Tyrosine => 3-Iodo-L-tyrosine. Hydroiodic acid + 3-Iodo-L-tyrosine <=> Iodine + L-Tyrosine (R03539, EC 1.11.1.8). Catalysed by thyroid peroxidase: Tpo (103747657).
2) 3-Iodo-L-tyrosine => 3,5-Diiodo-L-tyrosine. Hydroiodic acid + 3,5-Diiodo-L-tyrosine <=> 3-Iodo-L-tyrosine + Iodine (R03973, EC 1.11.1.8). Catalysed by thyroid peroxidase: Tpo.
3) 3,5-Diiodo-L-tyrosine => Triiodothyronine. 3-Iodo-L-tyrosine + 3,5-Diiodo-L-tyrosine + Hydrogen peroxide <=> Triiodothyronine + Dehydroalanine + 2 H2O (R03953, EC 1.11.1.8). Catalysed by thyroid peroxidase: Tpo.
4) From the product of step 2: 3,5-Diiodo-L-tyrosine => Thyroxine. 2 3,5-Diiodo-L-tyrosine + Hydrogen peroxide <=> Thyroxine + Dehydroalanine + 2 H2O (R03208, EC 1.11.1.8). Catalysed by thyroid peroxidase: Tpo.

## Further reactions
* 3,4-Dihydroxyphenylacetaldehyde => 3,4-Dihydroxyphenylacetate. 3,4-Dihydroxyphenylacetaldehyde + NAD+ + H2O <=> 3,4-Dihydroxyphenylacetate + NADH + H+ (R03300, EC 1.2.1.5). Catalysed by aldehyde dehydrogenase (NAD(P)+): Aldh3a1 (103724848), Aldh3b1 (103744514), 103749592.
* 3,4-Dihydroxyphenylacetate => Homovanillate. S-Adenosyl-L-methionine + 3,4-Dihydroxyphenylacetate <=> S-Adenosyl-L-homocysteine + Homovanillate (R03304, EC 2.1.1.6). Catalysed by catechol O-methyltransferase: Comt (103742059), 103750806.
* 3,4-Dihydroxyphenylacetaldehyde => 3,4-Dihydroxyphenylacetate. 3,4-Dihydroxyphenylacetaldehyde + NADP+ + H2O <=> 3,4-Dihydroxyphenylacetate + NADPH + H+ (R03302, EC 1.2.1.5). Catalysed by aldehyde dehydrogenase (NAD(P)+): Aldh3a1, Aldh3b1, 103749592.
* L-Dopachrome <=> 5,6-Dihydroxyindole-2-carboxylate (R03673, EC 5.3.3.12). Catalysed by dopachrome tautomerase: Dct (103729035).
* 5,6-Dihydroxyindole-2-carboxylate => 5,6-Indolequinone-2-carboxylic acid. 2 5,6-Dihydroxyindole-2-carboxylate + Oxygen <=> 2 5,6-Indolequinone-2-carboxylic acid + 2 H2O (R08965, EC 1.14.18.-). Catalysed by tyrosinase-related protein 1: Tyrp1 (103746568).
* 5,6-Dihydroxyindole => Indole-5,6-quinone. 2 5,6-Dihydroxyindole + Oxygen <=> 2 Indole-5,6-quinone + 2 H2O (R04884, EC 1.14.18.1). Catalysed by tyrosinase: Tyr.
* L-Tyrosine => Tyramine. L-Tyrosine <=> Tyramine + CO2 (R00736, EC 4.1.1.28). Catalysed by aromatic-L-amino-acid/L-tryptophan decarboxylase: Ddc.
* Tyramine => 4-Hydroxyphenylacetaldehyde. Tyramine + H2O + Oxygen <=> 4-Hydroxyphenylacetaldehyde + Ammonia + Hydrogen peroxide (R02382, EC 1.4.3.21, 1.4.3.4). Catalysed by monoamine oxidase: Maob (103732590), Maoa (103742177); primary-amine oxidase: Aoc2 (103735920), Aoc3 (103735921).
* 4-Hydroxyphenylacetaldehyde <=> 4-Hydroxyphenylacetate. 4-Hydroxyphenylacetaldehyde + NAD+ + H2O <=> 4-Hydroxyphenylacetate + NADH + H+ (R02695, EC 1.2.1.5). Catalysed by aldehyde dehydrogenase (NAD(P)+): Aldh3a1, Aldh3b1, 103749592.
* 3-Fumarylpyruvate => Pyruvate + Fumarate. 3-Fumarylpyruvate + H2O <=> Fumarate + Pyruvate (R01085, EC 3.7.1.5). Catalysed by acylpyruvate hydrolase: Fahd1 (103752437).
* Gentisate aldehyde => 2,5-Dihydroxybenzoate. 2,5-Dihydroxybenzoate + Hydrogen peroxide <=> Gentisate aldehyde + Oxygen + H2O (R02657, EC 1.2.3.1). Catalysed by aldehyde oxidase: 103734373, 103734384, Aox1 (103734392), 103734495.
* 4-Hydroxyphenylacetaldehyde <=> 4-Hydroxyphenylacetate. 4-Hydroxyphenylacetaldehyde + NADP+ + H2O <=> 4-Hydroxyphenylacetate + NADPH + H+ (R02697, EC 1.2.1.5). Catalysed by aldehyde dehydrogenase (NAD(P)+): Aldh3a1, Aldh3b1, 103749592.
* L-Tyrosine => Dopaquinone. 3,4-Dihydroxy-L-phenylalanine + L-Tyrosine + Oxygen <=> Dopaquinone + 3,4-Dihydroxy-L-phenylalanine + H2O (R02078, EC 1.14.18.1). Catalysed by tyrosinase: Tyr.
* 3-(4-Hydroxyphenyl)pyruvate <=> 2-Hydroxy-3-(4-hydroxyphenyl)propenoate (R03342, EC 5.3.2.1). Catalysed by phenylpyruvate tautomerase: Mif (103740066).
* Dopamine => 3,4-Dihydroxyphenylacetaldehyde. Dopamine + H2O + Oxygen <=> 3,4-Dihydroxyphenylacetaldehyde + Ammonia + Hydrogen peroxide (R04300, EC 1.4.3.21, 1.4.3.4). Catalysed by monoamine oxidase: Maob, Maoa; primary-amine oxidase: Aoc2, Aoc3.
* Dopamine => 3-Methoxytyramine. S-Adenosyl-L-methionine + Dopamine <=> S-Adenosyl-L-homocysteine + 3-Methoxytyramine (R04301, EC 2.1.1.6). Catalysed by catechol O-methyltransferase: Comt, 103750806.
* 3-Methoxytyramine => 3-Methoxy-4-hydroxyphenylacetaldehyde. 3-Methoxytyramine + H2O + Oxygen <=> 3-Methoxy-4-hydroxyphenylacetaldehyde + Hydrogen peroxide + Ammonia (R04890, EC 1.4.3.4). Catalysed by monoamine oxidase: Maob, Maoa.
* 3-Methoxy-4-hydroxyphenylacetaldehyde => Homovanillate. 3-Methoxy-4-hydroxyphenylacetaldehyde + NAD+ + H2O <=> Homovanillate + NADH + H+ (R04888, EC 1.2.1.5). Catalysed by aldehyde dehydrogenase (NAD(P)+): Aldh3a1, Aldh3b1, 103749592.
* 3-Methoxy-4-hydroxyphenylacetaldehyde => Homovanillate. 3-Methoxy-4-hydroxyphenylacetaldehyde + NADP+ + H2O <=> Homovanillate + NADPH + H+ (R04889, EC 1.2.1.5). Catalysed by aldehyde dehydrogenase (NAD(P)+): Aldh3a1, Aldh3b1, 103749592.
* L-Noradrenaline => 3,4-Dihydroxymandelaldehyde. L-Noradrenaline + H2O + Oxygen <=> 3,4-Dihydroxymandelaldehyde + Ammonia + Hydrogen peroxide (R02532, EC 1.4.3.4). Catalysed by monoamine oxidase: Maob, Maoa.
* 3,4-Dihydroxymandelaldehyde <=> 3,4-Dihydroxymandelate. 3,4-Dihydroxymandelaldehyde + NAD+ + H2O <=> 3,4-Dihydroxymandelate + NADH + H+ (R04882, EC 1.2.1.5). Catalysed by aldehyde dehydrogenase (NAD(P)+): Aldh3a1, Aldh3b1, 103749592.
* 3,4-Dihydroxymandelate <=> 3-Methoxy-4-hydroxymandelate. S-Adenosyl-L-methionine + 3,4-Dihydroxymandelate <=> S-Adenosyl-L-homocysteine + 3-Methoxy-4-hydroxymandelate (R04887, EC 2.1.1.6). Catalysed by catechol O-methyltransferase: Comt, 103750806.
* 3,4-Dihydroxymandelaldehyde <=> 3,4-Dihydroxymandelate. 3,4-Dihydroxymandelaldehyde + NADP+ + H2O <=> 3,4-Dihydroxymandelate + NADPH + H+ (R04883, EC 1.2.1.5). Catalysed by aldehyde dehydrogenase (NAD(P)+): Aldh3a1, Aldh3b1, 103749592.
* L-Noradrenaline => L-Normetanephrine. S-Adenosyl-L-methionine + L-Noradrenaline <=> S-Adenosyl-L-homocysteine + L-Normetanephrine (R02534, EC 2.1.1.6). Catalysed by catechol O-methyltransferase: Comt, 103750806.
* L-Normetanephrine => 3-Methoxy-4-hydroxyphenylglycolaldehyde. L-Normetanephrine + H2O + Oxygen <=> 3-Methoxy-4-hydroxyphenylglycolaldehyde + Ammonia + Hydrogen peroxide (R04893, EC 1.4.3.4). Catalysed by monoamine oxidase: Maob, Maoa.
* 3-Methoxy-4-hydroxyphenylglycolaldehyde => 3-Methoxy-4-hydroxymandelate. 3-Methoxy-4-hydroxyphenylglycolaldehyde + NAD+ + H2O <=> 3-Methoxy-4-hydroxymandelate + NADH + H+ (R04891, EC 1.2.1.5). Catalysed by aldehyde dehydrogenase (NAD(P)+): Aldh3a1, Aldh3b1, 103749592.
* 3-Methoxy-4-hydroxyphenylglycolaldehyde => 3-Methoxy-4-hydroxymandelate. 3-Methoxy-4-hydroxyphenylglycolaldehyde + NADP+ + H2O <=> 3-Methoxy-4-hydroxymandelate + NADPH + H+ (R04892, EC 1.2.1.5). Catalysed by aldehyde dehydrogenase (NAD(P)+): Aldh3a1, Aldh3b1, 103749592.
* L-Adrenaline => 3,4-Dihydroxymandelaldehyde. L-Adrenaline + H2O + Oxygen <=> 3,4-Dihydroxymandelaldehyde + Methylamine + Hydrogen peroxide (R02919, EC 1.4.3.4). Catalysed by monoamine oxidase: Maob, Maoa.
* L-Adrenaline => L-Metanephrine. S-Adenosyl-L-methionine + L-Adrenaline <=> S-Adenosyl-L-homocysteine + L-Metanephrine (R02920, EC 2.1.1.6). Catalysed by catechol O-methyltransferase: Comt, 103750806.
* L-Metanephrine => 3-Methoxy-4-hydroxyphenylglycolaldehyde. L-Metanephrine + H2O + Oxygen <=> 3-Methoxy-4-hydroxyphenylglycolaldehyde + Hydrogen peroxide + Methylamine (R04894, EC 1.4.3.4). Catalysed by monoamine oxidase: Maob, Maoa.
* 3,4-Dihydroxyphenylethyleneglycol <=> 3,4-Dihydroxymandelaldehyde. 3,4-Dihydroxyphenylethyleneglycol + NAD+ <=> 3,4-Dihydroxymandelaldehyde + NADH + H+ (R04880, EC 1.1.1.1). Catalysed by S-(hydroxymethyl)glutathione dehydrogenase / alcohol dehydrogenase: Adh5 (103728053); alcohol dehydrogenase 1/7: Adh1c (103728047), 103728080; alcohol dehydrogenase 6: 103728050; alcohol dehydrogenase 4: Adh4 (103728051).
* 3,4-Dihydroxyphenylethyleneglycol => 3-Methoxy-4-hydroxyphenylethyleneglycol. S-Adenosyl-L-methionine + 3,4-Dihydroxyphenylethyleneglycol <=> S-Adenosyl-L-homocysteine + 3-Methoxy-4-hydroxyphenylethyleneglycol (R04881, EC 2.1.1.6). Catalysed by catechol O-methyltransferase: Comt, 103750806.

The pathway described above: Tyrosine metabolism - Nannospalax galili (Upper Galilee mountains blind mole rat)
KEGG pathway ngi00350
Class: Metabolism > Amino acid metabolism

## Modules complete in this genome
* Thyroid hormone biosynthesis, tyrosine => triiodothyronine/thyroxine (M00043)
* Catecholamine biosynthesis, tyrosine => dopamine => noradrenaline => adrenaline (M00042)
* Tyrosine degradation, tyrosine => homogentisate (M00044)
